Organism: Sus scrofa

Inferred computationally, by protein orthology, from the curated human pathway; names of forms and residue numbers follow that pathway's proteins.

Steps, following the curated links (steps without a link are placed after those that make their inputs):

Step 1: Formation of collagen fibrils
Inputs: Tropocollagens
Outputs: Collagen fibrils
Takes place in: extracellular region
Where:
  Tropocollagens = any of Tropocollagen type II, Tropocollagen type III, Tropocollagen type V, Tropocollagen type XI, Tropocollagen type XXIV, Tropocollagen type XXVII
  Tropocollagen type II = complex of 3 3x4Hyp-3Hyp-GalHyl-COL2A1(182-1241)
  3x4Hyp-3Hyp-GalHyl-COL2A1(182-1241): with 3 x (2S,4R)-4-hydroxyproline, (2S,3S)-3-hydroxyproline, O5-galactosyl-L-hydroxylysine
  Tropocollagen type III = complex of 3 3x4Hyp-3Hyp-GalHyl-COL3A1
  3x4Hyp-3Hyp-GalHyl-COL3A1: with 3 x (2S,4R)-4-hydroxyproline, (2S,3S)-3-hydroxyproline, O5-galactosyl-L-hydroxylysine
  Tropocollagen type V = any of Tropocollagen alpha-1(V)X2 alpha-2(V), Tropocollagen alpha-1-3(V), Tropocollagen alpha-3(V)
  Tropocollagen alpha-1(V)X2 alpha-2(V) = complex of 3,4-Hyp 5-Gal-Hyl collagen alpha-2(V) chain (COL5A2), 2 3,4-Hyp 5-Gal-Hyl collagen alpha-1(V) chain (COL5A1)
  3,4-Hyp 5-Gal-Hyl collagen alpha-2(V) chain (COL5A2): with 3 x (2S,4R)-4-hydroxyproline, (2S,3S)-3-hydroxyproline, O5-galactosyl-L-hydroxylysine
  3,4-Hyp 5-Gal-Hyl collagen alpha-1(V) chain (COL5A1): with 3 x (2S,4R)-4-hydroxyproline, (2S,3S)-3-hydroxyproline, O5-galactosyl-L-hydroxylysine
  Tropocollagen alpha-1-3(V) = complex of 3,4-Hyp 5-Gal-Hyl collagen alpha-2(V) chain (COL5A2), 3x4Hyp-3Hyp-GalHyl-COL5A3, 3,4-Hyp 5-Gal-Hyl collagen alpha-1(V) chain (COL5A1)
  3x4Hyp-3Hyp-GalHyl-COL5A3: with 3 x (2S,4R)-4-hydroxyproline, (2S,3S)-3-hydroxyproline, O5-galactosyl-L-hydroxylysine
  Tropocollagen alpha-3(V) = complex of 3 3x4Hyp-3Hyp-GalHyl-COL5A3
  Tropocollagen type XI = complex of 3,4-Hyp 5-Gal-Hyl-collagen alpha-1(XI) chain (COL11A1), COL11A2(1-1500) {3 x (2S,4R)-4-hydroxyproline, (2S,3S)-3-hydroxyproline, O5-galactosyl-L-hydroxylysine}, 3x4Hyp-3Hyp-GalHyl-COL2A1(182-1241)
  3,4-Hyp 5-Gal-Hyl-collagen alpha-1(XI) chain (COL11A1): with 3 x (2S,4R)-4-hydroxyproline, (2S,3S)-3-hydroxyproline, O5-galactosyl-L-hydroxylysine
  Tropocollagen type XXIV = complex of 3 COL24A1 {3 x (2S,4R)-4-hydroxyproline, (2S,3S)-3-hydroxyproline, O5-galactosyl-L-hydroxylysine}
  Tropocollagen type XXVII = complex of 3 COL27A1(625-1621) {3 x (2S,4R)-4-hydroxyproline, (2S,3S)-3-hydroxyproline, O5-galactosyl-L-hydroxylysine}
  Collagen fibrils = any of Collagen type II fibril, Collagen type III fibril, Collagen V, Collagen type XI fibril, Collagen type XXIV fibril, Collagen type XXVII fibril
References, PMID: 20676409, 10884349, 18773462, 20080181, 10596943, 15837520, 7402317, 12064927, 20385142
Follows, from another pathway: Removal of fibrillar collagen C-propeptides
Followed by: step 2

Step 2: Formation of collagen fibres
Inputs: Collagen fibrils
Outputs: Collagen fibres
Takes place in: extracellular region
Where:
  Collagen fibres = any of Collagen type II fibre, Collagen type III fibre, Collagen type V fibre, Collagen type XI fibre, Collagen type XXIV fibre, Collagen type XXVII fibre
References, PMID: 15837520

Step 3: Collagen IX is cross-linked to the surface of collagen type II fibrils
Inputs: Collagen type II fibril + Collagen type IX
Outputs: Collagen type II fibril:Collagen type IX
Takes place in: extracellular region
Where:
  Collagen type IX = complex of 3x4Hyp-3Hyp-GalHyl-COL9A3, 3x4Hyp-3Hyp-GalHyl-COL9A1, 3x4Hyp-3Hyp-GalHyl-COL9A2
  3x4Hyp-3Hyp-GalHyl-COL9A3: with (2S,3S)-3-hydroxyproline, 3 x (2S,4R)-4-hydroxyproline, O5-galactosyl-L-hydroxylysine
  3x4Hyp-3Hyp-GalHyl-COL9A1: with 3 x (2S,4R)-4-hydroxyproline, (2S,3S)-3-hydroxyproline, O5-galactosyl-L-hydroxylysine
  3x4Hyp-3Hyp-GalHyl-COL9A2: with 3 x (2S,4R)-4-hydroxyproline, (2S,3S)-3-hydroxyproline, O5-galactosyl-L-hydroxylysine
  Collagen type II fibril:Collagen type IX = complex of Collagen type II fibril, Collagen type IX
References, PMID: 14602708, 19693541, 21421911

Step 4: Formation of collagen networks
Inputs: Network forming tropocollagens
Outputs: Collagen networks
Takes place in: extracellular region
Where:
  Network forming tropocollagens = any of Tropocollagen alpha-1(IV).alpha-1(IV).alpha-2(IV), Collagen type VI tetramer, Tropocollagen type VIII, Tropocollagen type X
  Tropocollagen alpha-1(IV).alpha-1(IV).alpha-2(IV) = complex of 2 3x4Hyp-3Hyp-GalHyl-COL4A1(173-1669), 3x4Hyp-3Hyp-GalHyl-COL4A2(184-1712)
  3x4Hyp-3Hyp-GalHyl-COL4A1(173-1669): with 3 x (2S,4R)-4-hydroxyproline, (2S,3S)-3-hydroxyproline, O5-galactosyl-L-hydroxylysine
  3x4Hyp-3Hyp-GalHyl-COL4A2(184-1712): with 3 x (2S,4R)-4-hydroxyproline, (2S,3S)-3-hydroxyproline, O5-galactosyl-L-hydroxylysine
  Collagen type VI tetramer = complex of 2 Tropocollagen type VI dimer
  Tropocollagen type VI dimer = complex of 2 Tropocollagen type VI
  Tropocollagen type VI = complex of Collagen alpha 3-6(VI), 3x4Hyp-3Hyp-GalHyl-COL6A2, 3x4Hyp-3Hyp-GalHyl-COL6A1
  Collagen alpha 3-6(VI) = any of 3x4Hyp-3Hyp-GalHyl-COL6A3(26-3177), 3Hyp-4Hyp-GalHyl-COL6A5, 3Hyp-4Hyp-GalHyl-COL6A6
  3x4Hyp-3Hyp-GalHyl-COL6A3(26-3177): with 3 x (2S,4R)-4-hydroxyproline, (2S,3S)-3-hydroxyproline, O5-galactosyl-L-hydroxylysine
  3Hyp-4Hyp-GalHyl-COL6A5: with (2S,4R)-4-hydroxyproline, (2S,3S)-3-hydroxyproline, O5-galactosyl-L-hydroxylysine
  3Hyp-4Hyp-GalHyl-COL6A6: with (2S,4R)-4-hydroxyproline, (2S,3S)-3-hydroxyproline, O5-galactosyl-L-hydroxylysine
  3x4Hyp-3Hyp-GalHyl-COL6A2: with 3 x (2S,4R)-4-hydroxyproline, (2S,3S)-3-hydroxyproline, O5-galactosyl-L-hydroxylysine
  3x4Hyp-3Hyp-GalHyl-COL6A1: with 3 x (2S,4R)-4-hydroxyproline, (2S,3S)-3-hydroxyproline, O5-galactosyl-L-hydroxylysine
  Tropocollagen type VIII = complex of 2 3x4Hyp-3Hyp-GalHyl-COL8A1(28-744), 3x4Hyp-3Hyp-GalHyl-COL8A2
  3x4Hyp-3Hyp-GalHyl-COL8A1(28-744): with 3 x (2S,4R)-4-hydroxyproline, (2S,3S)-3-hydroxyproline, O5-galactosyl-L-hydroxylysine
  3x4Hyp-3Hyp-GalHyl-COL8A2: with 3 x (2S,4R)-4-hydroxyproline, (2S,3S)-3-hydroxyproline, O5-galactosyl-L-hydroxylysine
  Tropocollagen type X = complex of 3 COL10A1 {3 x (2S,4R)-4-hydroxyproline, (2S,3S)-3-hydroxyproline, O5-galactosyl-L-hydroxylysine}
  Collagen networks = any of Collagen IV, Collagen type VI fibril, Collagen type VIII fibril, Collagen type X network
  Collagen IV = any of Collagen type IV alpha1.alpha1.alpha2 network, Collagen type IV alpha1.alpha2.alpha5.alpha6 network
References, PMID: 9438378, 21280145, 6274634, 19355968, 12354766, 1860888, 14578398, 14990571, 19693541, 21908605, 2844531, 12823969, 9535854, 11375996, 16713302, 6722126, 3117548, 3693393, 11733375, 1323568, 11036066, 2307289

Step 5: Collagen XI cross-links with collagen II
Inputs: Collagen type II fibril + Collagen type XI fibril
Outputs: Collagen type XI fibril:Collagen type II fibril
Takes place in: extracellular region
Where:
  Collagen type XI fibril:Collagen type II fibril = complex of Collagen type II fibril, Collagen type XI fibril
References, PMID: 7919525, 17083085, 14602708, 7642541, 10744725

Step 6: Hemidesmosome formation
Inputs: BPAG1e:Plectin [cytosol] + Collagen type VII fibril:Laminin-332 [extracellular region] + Collagen type XVII fibril:Integrin alpha6beta4 [plasma membrane] + CD151 [plasma membrane]
Outputs: Type I hemidesmosome complex [extracellular region]
Where:
  BPAG1e:Plectin = complex of PLEC, DST-3
  Collagen type VII fibril:Laminin-332 = complex of Collagen type VII fibril, Laminin-332
  Laminin-332 = complex of A0A8D0Z2X8, LAMA3, MEGF11(18-1172)
  Collagen type XVII fibril:Integrin alpha6beta4 = complex of Integrin alpha6beta4, Collagen type XVII fibril
  Integrin alpha6beta4 = complex of ITGA6(24-1130), ITGB4
  Type I hemidesmosome complex = complex of BPAG1e:Plectin, Collagen type VII fibril:Laminin-332, Collagen type XVII fibril:Integrin alpha6beta4, CD151
References, PMID: 15561712, 10637308, 19945617, 9856810, 12482924, 19736524, 15265795, 18474082, 11884516

Step 7: Type X collagen associates with collagen type II fibrils
Inputs: Collagen type II fibril + Collagen type X network
Outputs: Collagen type X:type II fibrils
Takes place in: extracellular region
Where:
  Collagen type X:type II fibrils = complex of Collagen type II fibril, Collagen type X network
References, PMID: 19693541, 2307289

Participating genes (sub-pathways included) (41): A0A8D0Z2X8, BMP1, CD151, COL10A1, COL11A1, COL11A2, COL24A1, COL27A1, COL2A1, COL3A1, COL4A1, COL4A2, COL5A1, COL5A2, COL5A3, COL6A1, COL6A2, COL6A3, COL6A5, COL6A6, COL7A1, COL8A1, COL8A2, COL9A1, COL9A2, COL9A3, DST, ITGA6, ITGB4, LAMA3, LOX, LOXL1, LOXL2, LOXL3, LOXL4, MEGF11, PCOLCE, PLEC, PXDN, TLL1, TLL2

Name of the pathway: Assembly of collagen fibrils and other multimeric structures
Reactome R-SSC-2022090

Part of: Collagen formation
Child pathways:
- Anchoring fibril formation
- Crosslinking of collagen fibrils

References, PMID: 6274634, 2384532, 23083115, 14578398, 14602708, 15684329, 8645190, 21182410, 3624221, 21467034, 19756756, 3117548, 18640274, 6307276, 19900459, 14990571, 19344236, 2844531, 2752095, 19136672, 11986329, 20363745, 3316206, 2100147, 8207089, 1429648, 1323568, 16751282, 10673433, 19116634, 9512886, 21421911, 17088555, 11879535, 9438378, 12354766, 1860888, 15837520, 19693541, 3609327, 15561712, 19283672, 20080181, 6148038, 6722126, 3693393, 7961756, 2307289, 1400327